Organism: Fischerella major NIES-592. Proteins placed by automatic annotation (unreviewed entries).

Sub-pathway: L-leucine from 3-methyl-2-oxobutanoate
Step 1 of 4: 2-isopropylmalate synthase (EC 2.3.3.13). Genes: leuA (NIES592_11365, A0A1U7GZJ9)
  3-methyl-2-oxobutanoate + acetyl-CoA + H2O = (2S)-2-isopropylmalate + CoA + H(+) [RHEA:21524]
Step 2 of 4: 3-isopropylmalate dehydratase (EC 4.2.1.33). Genes: NIES592_02175 (A0A1U7H5B0), leuC (NIES592_02170, A0A1U7H6F1)
  (2R,3S)-3-isopropylmalate = (2S)-2-isopropylmalate [RHEA:32287]
Step 3 of 4: 3-isopropylmalate dehydrogenase (EC 1.1.1.85). Genes: leuB (NIES592_10635, A0A1U7H0W1)
  (2R,3S)-3-isopropylmalate + NAD(+) = 4-methyl-2-oxopentanoate + CO2 + NADH [RHEA:32271]
Step 4 of 4: branched-chain-amino-acid transaminase (EC 2.6.1.42). Genes: ilvE (NIES592_00555, A0A1U7H4K9)
  L-valine + 2-oxoglutarate = 3-methyl-2-oxobutanoate + L-glutamate [RHEA:24813]
  L-leucine + 2-oxoglutarate = 4-methyl-2-oxopentanoate + L-glutamate [RHEA:18321]
  L-isoleucine + 2-oxoglutarate = (S)-3-methyl-2-oxopentanoate + L-glutamate [RHEA:24801]

Pathway: L-leucine biosynthesis (amino-acid biosynthesis) in Fischerella major NIES-592.
